# Histidine metabolism - Streptomyces aurantiacus
KEGG pathway sgm00340
Organism: Streptomyces aurantiacus (Prokaryotes > Bacteria > Actinomycetota > Streptomyces)
The steps and any description are KEGG's general ones. This genome's genes are matched to them by orthology.
Class: Metabolism > Amino acid metabolism

[Histidine biosynthesis, PRPP => histidine (module M00026, complete in this genome)]
Step 1: 5-Phospho-alpha-D-ribose 1-diphosphate <=> 1-(5-Phospho-D-ribosyl)-ATP. 1-(5-Phospho-D-ribosyl)-ATP + Diphosphate <=> ATP + 5-Phospho-alpha-D-ribose 1-diphosphate (R01071, EC 2.4.2.17). Catalysed by ATP phosphoribosyltransferase: hisG (GCM10017557_68820).
Step 2: 1-(5-Phospho-D-ribosyl)-ATP => Phosphoribosyl-AMP. 1-(5-Phospho-D-ribosyl)-ATP + H2O <=> Phosphoribosyl-AMP + Diphosphate (R04035, EC 3.6.1.31). Catalysed by phosphoribosyl-ATP pyrophosphohydrolase: hisE (GCM10017557_68810).
Step 3: Phosphoribosyl-AMP => 5-(5-Phospho-D-ribosylaminoformimino)-1-(5-phosphoribosyl)-imidazole-4-carboxamide. Phosphoribosyl-AMP + H2O <=> 5-(5-Phospho-D-ribosylaminoformimino)-1-(5-phosphoribosyl)-imidazole-4-carboxamide (R04037, EC 3.5.4.19). Catalysed by phosphoribosyl-AMP cyclohydrolase: GCM10017557_61550.
Step 4: 5-(5-Phospho-D-ribosylaminoformimino)-1-(5-phosphoribosyl)-imidazole-4-carboxamide <=> N-(5'-Phospho-D-1'-ribulosylformimino)-5-amino-1-(5''-phospho-D-ribosyl)-4-imidazolecarboxamide (R04640, EC 5.3.1.16). Catalysed by phosphoribosyl isomerase A: priA (GCM10017557_61490).
Step 5: N-(5'-Phospho-D-1'-ribulosylformimino)-5-amino-1-(5''-phospho-D-ribosyl)-4-imidazolecarboxamide => D-erythro-1-(Imidazol-4-yl)glycerol 3-phosphate. N-(5'-Phospho-D-1'-ribulosylformimino)-5-amino-1-(5''-phospho-D-ribosyl)-4-imidazolecarboxamide + L-Glutamine <=> D-erythro-1-(Imidazol-4-yl)glycerol 3-phosphate + 1-(5'-Phosphoribosyl)-5-amino-4-imidazolecarboxamide + L-Glutamate (R04558, EC 4.3.2.10). Catalysed by imidazole glycerol-phosphate synthase subunit HisF: hisF (GCM10017557_61510); imidazole glycerol-phosphate synthase subunit HisH: hisH (GCM10017557_61480).
Step 6: D-erythro-1-(Imidazol-4-yl)glycerol 3-phosphate => 3-(Imidazol-4-yl)-2-oxopropyl phosphate. D-erythro-1-(Imidazol-4-yl)glycerol 3-phosphate <=> 3-(Imidazol-4-yl)-2-oxopropyl phosphate + H2O (R03457, EC 4.2.1.19). Catalysed by imidazoleglycerol-phosphate dehydratase: hisB (GCM10017557_61460).
Step 7: 3-(Imidazol-4-yl)-2-oxopropyl phosphate <=> L-Histidinol phosphate. L-Histidinol phosphate + 2-Oxoglutarate <=> 3-(Imidazol-4-yl)-2-oxopropyl phosphate + L-Glutamate (R03243, EC 2.6.1.9). Catalysed by histidinol-phosphate aminotransferase: pat (GCM10017557_41330), hisC (GCM10017557_61450), GCM10017557_64030.
Step 8: L-Histidinol phosphate => L-Histidinol. L-Histidinol phosphate + H2O <=> L-Histidinol + Orthophosphate (R03013, EC 3.1.3.15). Catalysed by histidinol-phosphatase: hisN (GCM10017557_26890).
Step 9: L-Histidinol => L-Histidinal. L-Histidinol + NAD+ <=> L-Histidinal + NADH + H+ (R03012, EC 1.1.1.23). Catalysed by histidinol dehydrogenase: hisD (GCM10017557_61440).
Step 10: L-Histidinal => L-Histidine. L-Histidinal + H2O + NAD+ <=> L-Histidine + NADH + H+ (R01163, EC 1.1.1.23). Catalysed by histidinol dehydrogenase: hisD.

[Ergothioneine biosynthesis, bacteria, histidine => ergothioneine (module M01062, partly present)]
Step 1: L-Glutamate + L-Cysteine => gamma-L-Glutamyl-L-cysteine. ATP + L-Glutamate + L-Cysteine <=> ADP + Orthophosphate + gamma-L-Glutamyl-L-cysteine (R00894, EC 6.3.2.2). Catalysed by glutamate---cysteine ligase: egtA (GCM10017557_08700), egtA (GCM10017557_33170), egtA (GCM10017557_82540).
Step 2: New starting compound: L-Histidine => Hercynine. L-Histidine + 3 S-Adenosyl-L-methionine + H+ <=> Hercynine + 3 S-Adenosyl-L-homocysteine (R01169, EC 2.1.1.44). Catalysed by L-histidine Nalpha-methyltransferase: egtD (GCM10017557_08730).
Step 3: gamma-L-Glutamyl-L-cysteine + Hercynine => gamma-L-Glutamyl-S-(hercyn-2-yl)-L-cysteine S-oxide. Hercynine + gamma-L-Glutamyl-L-cysteine + Oxygen <=> gamma-L-Glutamyl-S-(hercyn-2-yl)-L-cysteine S-oxide + H2O (R11013, EC 1.14.99.50). Catalysed by gamma-glutamyl hercynylcysteine S-oxide synthase: egtB (GCM10017557_08710).
Step 4: gamma-L-Glutamyl-S-(hercyn-2-yl)-L-cysteine S-oxide => S-(Hercyn-2-yl)-L-cysteine S-oxide. gamma-L-Glutamyl-S-(hercyn-2-yl)-L-cysteine S-oxide + H2O <=> S-(Hercyn-2-yl)-L-cysteine S-oxide + L-Glutamate (R11021, EC 3.5.1.118). Catalysed by gamma-glutamyl hercynylcysteine S-oxide hydrolase: egtC (GCM10017557_08720).
Step 5: S-(Hercyn-2-yl)-L-cysteine S-oxide => Ergothioneine. Reaction R11023. No gene is listed for this step.

[Histidine degradation, histidine => N-formiminoglutamate => glutamate (module M00045, partly present)]
Step 1: L-Histidine => Urocanate. L-Histidine <=> Urocanate + Ammonia (R01168, EC 4.3.1.3). Catalysed by histidine ammonia-lyase: GCM10017557_09940, hutH (GCM10017557_29560), hutH (GCM10017557_31970).
Step 2: Urocanate => 4-Imidazolone-5-propanoate. 4-Imidazolone-5-propanoate <=> Urocanate + H2O (R02914, EC 4.2.1.49). Catalysed by urocanate hydratase: hutU (GCM10017557_31890).
Step 3: 4-Imidazolone-5-propanoate => N-Formimino-L-glutamate. 4-Imidazolone-5-propanoate + H2O <=> N-Formimino-L-glutamate (R02288, EC 3.5.2.7). Catalysed by imidazolonepropionase: hutI (GCM10017557_31860).
Step 4: N-Formimino-L-glutamate => N-Formyl-L-glutamate. Reaction R02286. No gene is listed for this step.
Step 5: N-Formyl-L-glutamate => L-Glutamate. Reaction R00525. No gene is listed for this step.

[Further reactions]
* Imidazole-4-acetaldehyde => Imidazole-4-acetate. Imidazole-4-acetaldehyde + NAD+ + H2O <=> Imidazole-4-acetate + NADH + H+ (R04065, EC 1.2.1.3). Catalysed by aldehyde dehydrogenase (NAD+): GCM10017557_00500, GCM10017557_29770, GCM10017557_46320, GCM10017557_58430, GCM10017557_65640.
* N-Methylhistamine => Methylimidazole acetaldehyde. N-Methylhistamine + H2O + Oxygen <=> Methylimidazole acetaldehyde + Ammonia + Hydrogen peroxide (R04674, EC 1.4.3.4). Catalysed by monoamine oxidase: GCM10017557_05330.

[Modules complete in this genome]
* Histidine biosynthesis, PRPP => histidine (M00026)
